Organism: Chondrus crispus
Source: MapMan bin assignment (Mercator4 X4, Ensembl Plants 39)

N-glycan-dependent machinery (3):
- CHC_T00010076001 (Calnexin)
- CHC_T00008848001 (mannosyl-oligosaccharide--1,2-mannosidase)
- CHC_T00008565001 (UDP-glucose:glycoprotein glucosyltransferase, family GT24)

N-glycan-independent machinery (1):
- CHC_T00006407001 (hypothetical protein)

NAC ribosome-associated chaperone complex (2):
CHC_T00007417001, CHC_T00003600001

RAC ribosome-associated chaperone complex (1):
CHC_T00004270001

Catalyst activities (26):
CHC_T00001971001, CHC_T00010005001, CHC_T00007912001, CHC_T00003429001, CHC_T00008726001, CHC_T00008963001, CHC_T00008322001, CHC_T00007958001, CHC_T00007730001, CHC_T00001335001, CHC_T00006301001, CHC_T00009552001, CHC_T00006154001, CHC_T00004338001, CHC_T00000384001, CHC_T00003821001, CHC_T00007913001, CHC_T00008599001, CHC_T00005215001, CHC_T00008420001, CHC_T00010100001, CHC_T00009116001, CHC_T00009539001, CHC_T00006996001, CHC_T00007696001,
CHC_T00007310001

MapMan bin: Protein modification > protein folding and quality control
Identifier: 18.13
Parent bin: Protein modification
Child terms with annotated genes: Protein modification > protein folding and quality control > N-glycan-dependent machinery (3); Protein modification > protein folding and quality control > N-glycan-independent machinery (1); Protein modification > protein folding and quality control > NAC ribosome-associated chaperone complex (2); Protein modification > protein folding and quality control > RAC ribosome-associated chaperone complex (1); Protein modification > protein folding and quality control > protein folding catalyst activities (26)
